Organism: Streptococcus infantis ATCC 700779. Proteins placed by automatic annotation (unreviewed entries).

Sub-pathway: L-valine from pyruvate
Step 1 of 4: acetolactate synthase (EC 2.2.1.6). Genes: ilvB (HMPREF9423_0248, E8JY82), ilvN (HMPREF9423_0249, E8JY83)
  2 pyruvate + H(+) = (2S)-2-acetolactate + CO2 [RHEA:25249]
Step 2 of 4: ketol-acid reductoisomerase (NADP(+)) (EC 1.1.1.86); ketol-acid reductoisomerase [NAD(P)(+)] (EC 1.1.1.383). Genes: ilvC (HMPREF9423_0250, E8JY84)
  (2R)-2,3-dihydroxy-3-methylbutanoate + NADP(+) = (2S)-2-acetolactate + NADPH + H(+) [RHEA:22068]
  (2R,3R)-2,3-dihydroxy-3-methylpentanoate + NADP(+) = (S)-2-ethyl-2-hydroxy-3-oxobutanoate + NADPH + H(+) [RHEA:13493]
Step 3 of 4: dihydroxy-acid dehydratase (EC 4.2.1.9). Genes: ilvD (HMPREF9423_1665, E8K2F2)
  (2R,3R)-2,3-dihydroxy-3-methylpentanoate = (S)-3-methyl-2-oxopentanoate + H2O [RHEA:27694]
  (2R)-2,3-dihydroxy-3-methylbutanoate = 3-methyl-2-oxobutanoate + H2O [RHEA:24809]
Step 4 of 4: branched-chain-amino-acid transaminase (EC 2.6.1.42). Genes: ilvE (HMPREF9423_1040, E8K0M7)
  L-isoleucine + 2-oxoglutarate = (S)-3-methyl-2-oxopentanoate + L-glutamate [RHEA:24801]
  L-valine + 2-oxoglutarate = 3-methyl-2-oxobutanoate + L-glutamate [RHEA:24813]
  L-leucine + 2-oxoglutarate = 4-methyl-2-oxopentanoate + L-glutamate [RHEA:18321]

Pathway: L-valine biosynthesis (amino-acid biosynthesis) in Streptococcus infantis ATCC 700779.
